Secondary metabolism > terpenoids > carotenoid biosynthesis > carotenes > zeta-carotene isomerase (Z-ISO)
Brachypodium distachyon, MapMan bin assignment (PLAZA 5.0)

Identifier: 9.1.6.1.3
Parent bin: Secondary metabolism > terpenoids > carotenoid biosynthesis > carotenes

Genes assigned to this bin (1):
- LOC100842276 (15-cis-zeta-carotene isomerase, chloroplastic)
